Organism: Acetoanaerobium noterae. Proteins placed by automatic annotation (unreviewed entries).

Sub-pathway: L-seryl-tRNA(Sec) from L-serine and tRNA(Sec)
Step 1 of 1: serine--tRNA ligase (EC 6.1.1.11). Genes: serS (SAMN02745120_0947, A0A1T5AI83)
  tRNA(Ser) + L-serine + ATP = L-seryl-tRNA(Ser) + AMP + diphosphate + H(+) [RHEA:12292]
  tRNA(Sec) + L-serine + ATP = L-seryl-tRNA(Sec) + AMP + diphosphate + H(+) [RHEA:42580]

Sub-pathway: selenocysteinyl-tRNA(Sec) from L-seryl-tRNA(Sec) (bacterial route)
Step 1 of 1: L-seryl-tRNA(Sec) selenium transferase (EC 2.9.1.1). Genes: selA (SAMN02745120_2204, A0A1T5CIV5)
  L-seryl-tRNA(Sec) + selenophosphate + H(+) = L-selenocysteinyl-tRNA(Sec) + phosphate [RHEA:22728]

Pathway: selenocysteinyl-tRNA(Sec) biosynthesis (aminoacyl-trna biosynthesis) in Acetoanaerobium noterae.
